Organism: Humulus lupulus var. lupulus

Inferred computationally, by protein orthology, from the curated rice pathway; names of forms and residue numbers follow that pathway's proteins.

Steps (the source gives no order):

(1) Transcription of LIC
Outputs: Homologues of OsLIC
Takes place in: nucleoplasm
Where:
  Homologues of OsLIC = any of HUMLU_pri_007607F.g2.t1, HUMLU_pri_001071F.g10.t1
Follows, from another pathway: Phospho BZR/BES is dephosphorylated

(2) transcription of OsG1
Outputs: HUMLU_pri_002442F.g19.t1
Takes place in: nucleoplasm

Genes (3): HUMLU_pri_001071F.g10.t1, HUMLU_pri_002442F.g19.t1, HUMLU_pri_007607F.g2.t1

These steps make up the pathway: Shoot (tiller) formation and regulation of tiller angle
Plant Reactome R-HLP-9924451; GO: gravitropism (GO:0009630)

Part of: Shoot gravitropism: development, growth, and architecture of shoot in response to gravity